Organism: Secale cereale
Source: MapMan bin assignment (PLAZA 5.0)

SOS3-SOS2 (3):
GWHGASIY003448, GWHGASIY040207, GWHGASIY013059

Sodium:proton antiporter (2):
GWHGASIY012575, GWHGASIY041774

Pyridoxal kinase (1):
GWHGASIY024608

Regulatory factor (2):
GWHGASIY003727 GWHGASIY016607

MapMan bin: External stimuli response > salinity > SOS (Salt Overly Sensitive) signalling pathway
Identifier: 26.6.1
Parent bin: External stimuli response > salinity
Child terms with annotated genes: External stimuli response > salinity > SOS (Salt Overly Sensitive) signalling pathway > SOS3-SOS2 signalling (3); External stimuli response > salinity > SOS (Salt Overly Sensitive) signalling pathway > sodium:proton antiporter (SOS1) (2); External stimuli response > salinity > SOS (Salt Overly Sensitive) signalling pathway > pyridoxal kinase (SOS4/SNO1) (1); External stimuli response > salinity > SOS (Salt Overly Sensitive) signalling pathway > regulatory factor (SOS5) (2)
